Organism: Sus scrofa

Inferred computationally, by protein orthology, from the curated human pathway; names of forms and residue numbers follow that pathway's proteins.

Steps (the source gives no order):

Reaction 1: 5-hydroxyindole acetaldehyde to 5-hydroxyindole acetic acid
Reaction: NAD + HIALD → NADH + H+ + HIAA
Takes place in: mitochondrial matrix
Catalyst: ALDH2 tetramer, aldehyde dehydrogenase (NAD+) activity (EC 1.2.1.3)
Where:
  HIALD = (5-hydroxyindol-3-yl)acetaldehyde
  HIAA = (5-hydroxyindol-3-yl)acetic acid
  ALDH2 tetramer = complex of 4 ALDH2
References, PMID: 17010132, 8778744

Reaction 2: MAOA:FAD oxidatively deaminates of 5HT
Reaction: O2 + H2O + 5HT → 5HIALD + H2O2 + NH4+
Takes place in: cytosol
Catalyst: MAOA:FAD [mitochondrial outer membrane], primary methylamine oxidase activity (EC 1.4.3.21)
Where:
  5HT = serotonin(1+)
  5HIALD = (5-hydroxyindol-3-yl)acetaldehyde
  MAOA:FAD = complex of MAOA, FAD(3-)
References, PMID: 6408492, 2764901
Follows, from another pathway: SERT mediates serotonin uptake

Genes (2): ALDH2, MAOA

These steps make up the pathway: Metabolism of serotonin
Reactome R-SSC-380612; GO: serotonin catabolic process (GO:0042429)

Parent pathway: Clearance of seratonin